Lipid IV(A) biosynthesis in Chitinivorax tropicus

Class: Glycolipid biosynthesis. Proteins placed by automatic annotation (unreviewed entries).

Sub-pathway: lipid IV(A) from (3R)-3-hydroxytetradecanoyl-[acyl-carrier-protein] and UDP-N-acetyl-alpha-D-glucosamine
Step 1 of 6: acyl-[acyl-carrier-protein]--UDP-N-acetylglucosamine O-acyltransferase (EC 2.3.1.129). Genes: lpxA (HNQ59_002858, A0A840MT32)
  a (3R)-hydroxyacyl-[ACP] + UDP-N-acetyl-alpha-D-glucosamine = a UDP-3-O-[(3R)-3-hydroxyacyl]-N-acetyl-alpha-D-glucosamine + holo-[ACP] [RHEA:67812]
Step 2 of 6: UDP-3-O-acyl-N-acetylglucosamine deacetylase (EC 3.5.1.108). Genes: lpxC (HNQ59_000576, A0A840MKS6)
  a UDP-3-O-[(3R)-3-hydroxyacyl]-N-acetyl-alpha-D-glucosamine + H2O = a UDP-3-O-[(3R)-3-hydroxyacyl]-alpha-D-glucosamine + acetate [RHEA:67816]
Step 4 of 6: UDP-2,3-diacylglucosamine diphosphatase (EC 3.6.1.54). Genes: lpxH (HNQ59_002812, A0A840MM68)
  UDP-2-N,3-O-bis[(3R)-3-hydroxytetradecanoyl]-alpha-D-glucosamine + H2O = 2-N,3-O-bis[(3R)-3-hydroxytetradecanoyl]-alpha-D-glucosaminyl 1-phosphate + UMP + 2 H(+) [RHEA:25213]
Step 6 of 6: tetraacyldisaccharide 4'-kinase (EC 2.7.1.130). Genes: lpxK (HNQ59_001700, A0A840MNT4)
  a lipid A disaccharide + ATP = a lipid IVA + ADP + H(+) [RHEA:67840]
